EMBL GEMs Melghirimyces thermohalophilus DSM 45514: genome-scale metabolic model of Melghirimyces thermohalophilus DSM 45514
Built automatically with CarveMe from the RefSeq genome (Machado et al. 2018, PMID 30192979).

The model has 1508 reactions, 1085 metabolites and 757 genes. Metabolites by compartment: cytosol 765, periplasm 162, extracellular space 158.
The model file names no subsystems; reactions are grouped by the subsystem or pathway that their identifiers have in BiGG, VMH, KEGG or MetaCyc, so a group may be only a fragment of its pathway.

Subsystems (reactions, genes):
- Exchange and demand reactions: 160, 0
- Transport, Inner Membrane: 107, 40
- Glycerophospholipid metabolism: 103, 15
- Cofactor and Prosthetic Group Biosynthesis: 97, 87
- Nucleotide Salvage Pathway: 91, 42
- Alternate Carbon Metabolism: 87, 68
- Cell Envelope Biosynthesis: 87, 34
- Transport: 76, 77
- Transport, Outer Membrane Porin: 52, 1
- Membrane Lipid Metabolism: 44, 29
- Transport, extracellular: 41, 30
- Reactions with no subsystem: 29, 22
- Arginine and proline metabolism: 27, 32
- Murein Recycling: 26, 11
- Amino acids and related molecules: 22, 19
- Methionine Metabolism: 21, 14
- Purine and Pyrimidine Biosynthesis: 20, 18
- Tyrosine, Tryptophan, and Phenylalanine Metabolism: 20, 24
- Valine, leucine, and isoleucine metabolism: 19, 16
- Inorganic Ion Transport and Metabolism: 17, 7
- Glycolysis / Gluconeogenesis: 17, 23
- Oxidative Phosphorylation: 15, 16
- Citric Acid Cycle: 13, 23
- Cysteine Metabolism: 13, 15
- Threonine and Lysine Metabolism: 13, 19
- Carbohydrates and related molecules: 12, 11
- Glycine and Serine Metabolism: 11, 12
- Murein Biosynthesis: 11, 5
- Alanine and Aspartate Metabolism: 10, 11
- Transport, Outer Membrane: 9, 1
- Folate Metabolism: 9, 9
- Histidine metabolism: 9, 10
- Pentose phosphate pathway: 9, 10
- Membrane Metabolism: 9, 1
- 4 hydroxyphenylacetate catabolism: 8, 5
- Pyruvate metabolism: 7, 9
- Valine, leucine and isoleucine degradation: 7, 9
- PHAs Metabolism: 6, 1
- Lipids: 6, 6
- Lysine metabolism: 6, 5
- Anaplerotic Reactions: 6, 7
- Membrane bioenergetics: 5, 13
- Pyrimidine metabolism: 5, 4
- Glutamate metabolism: 5, 6
- Glyoxylate and dicarboxylate metabolism: 5, 8
- Nitrogen metabolism: 5, 3
- TCA cycle: 4, 4
- Glycine, serine and threonine metabolism: 4, 4
- Vitamins and Cofactor Biosynthesis: 4, 2
- Central Metabolism: 4, 7
- NAD Metabolism: 4, 3
- Glycolysis: 3, 2
- Aromatic Acid Breakdown: 3, 2
- Fatty Acid Degradation: 3, 7
- Lysine biosynthesis: 3, 2
- Nucleotides: 3, 4
- Amino Acid Metabolism: 3, 5
- Glycerolipid metabolism: 3, 3
- Sulfur metabolism: 3, 1
- Fatty acid synthesis: 3, 0
- Folate biosynthesis: 3, 3
- Pyrimidine catabolism: 3, 2
- Fatty acid activation: 3, 5
- Galactose metabolism: 3, 1
- Methylglyoxal Metabolism: 3, 6
- Propanoate metabolism: 2, 4
- Nucleotide Metabolism: 2, 2
- Aromatic Compound degradation: 2, 1
- Aromatic Compounds Degradation, Toluene Pathway: 2, 2
- Secondary transporters: 2, 1
- Riboflavin metabolism: 2, 2
- Polyprenyl Metabolism: 2, 1
- Fatty Acid Metabolism: 2, 1
- Fructose and mannose metabolism: 2, 4
- Phosphate and sulfur: 2, 0
- Biomass and maintenance functions: 2, 4
- Nucleotides and nucleic acids: 2, 4
- Ubiquinone and other terpenoid-quinone biosynthesis: 1, 1
- Benzoate degradation: 1, 3
- Aromatic Compounds Degradation, B Ketoadipate pathway: 1, 0
- Pyruvate Met: 1, 1
- Coenzymes and prosthetic groups: 1, 1
- Purine metabolism (De novo): 1, 2
- Stickland Reaction: 1, 1
- Redox Metabolism: 1, 1
- ATP-driven transport: 1, 3
- Alternate Carbon and Nitrogen source, Amines and Polyamines Metabolism: 1, 2
- Cellulose Metabolism: 1, 0
- Other function: 1, 1
- Other Amino Acid Metabolism: 1, 1
- UTP/CTP de novo Synthesis: 1, 1
- Methane metabolism: 1, 2
- Energy Metabolism: 1, 0
- Photosynthesis: 1, 0
- Respiratory chain: 1, 0
- One carbon pool by folate: 1, 1
- Glyoxylate Metabolism: 1, 2
- Glutathione metabolism: 1, 1
- Butanoate metabolism: 1, 0
- Tyrosine metabolism: 1, 2
- Terpenoid backbone biosynthesis: 1, 1
- Glycine, serine, alanine, and threonine metabolism: 1, 1
- Citrate cycle (TCA cycle): 1, 1
- Starch and sucrose metabolism: 1, 1
- 1 2 Propanediol Catabolism: 1, 1
- Inositol Metabolism: 1, 1
- Wood Ljungadhl Pathway: 1, 0
- Nicotinate and nicotinamide metabolism: 1, 1
- Purine metabolism: 1, 1
- Other: 1, 0
- Nitrite metabolism: 1, 1
- Photorespiration/Glyoxylate Degredation: 1, 1
- Raffinose Metabolism: 1, 1
- Alternate Carbon source: 1, 1
- Alanine, aspartate and glutamate metabolism: 1, 1
- Oxidoreduction of electron transfer metabolites: 1, 1
- SUCC transport: 1, 1
- SUC transport: 1, 0
- Cofactor and Prosthetic Group Metabolism: 1, 5
- Thiamine metabolism: 1, 0
- Tryptophan metabolism: 1, 1
- Aminosugar metabolism: 1, 1

Biomass reaction Biomass reaction: 0.000215957 10-Formyltetrahydrofolate + 0.497466 L-Alanine + 0.000215957 S-Adenosyl-L-methionine + 0.286451 L-Arginine + 0.233442 L-Asparagine + 0.233442 L-Aspartate + 52.4155 ATP + 0.00504062 Calcium + 0.00504062 Chloride + 0.000557809 Coenzyme A + 9.68419e-05 Co2+ + 0.129292 CTP + 0.000686609 Cu2+ + 0.0886878 L-Cysteine + 0.0253397 DATP + 0.0261638 DCTP + 0.0261638 DGTP + 0.0253397 DTTP + 0.000215957 Flavin adenine dinucleotide oxidized + 0.00650293 Fe2+ + 0.00756142 Fe3+ + 0.254849 L-Glutamine + 0.254849 L-Glutamate + 0.59329 Glycine + 0.208303 GTP + 47.0666 H2O + 0.0917461 L-Histidine + 0.281354 L-Isoleucine + 0.189029 Potassium + 0.436303 L-Leucine + 0.332324 L-Lysine + 0.148832 L-Methionine + 0.00840103 Magnesium + 0.000215957 5,10-Methylenetetrahydrofolate + 0.000669178 Mn2+ + 9.68419e-05 Menaquinol 8 + 0.00177318 Nicotinamide adenine dinucleotide + 0.000432883 Nicotinamide adenine dinucleotide phosphate + 0.179414 L-Phenylalanine + 0.214074 L-Proline + 0.000215957 Pyridoxal 5'-phosphate + 0.000215957 Riboflavin + 0.208977 L-Serine + 0.004201 Sulfate + 0.000215957 5,6,7,8-Tetrahydrofolate + 0.000215957 Thiamine diphosphate + 0.245675 L-Threonine + 0.0550478 L-Tryptophan + 0.133541 L-Tyrosine + 0.0968419 Undecaprenyl-diphospho-N-acetylmuramoyl-(N-acetylglucosamine)-L-ala-D-glu-meso-2,6-diaminopimeloyl-D-ala-D-ala + 0.139553 UTP + 0.409798 L-Valine + 0.000330231 Zinc => 52.2462 ADP + 52.2462 H+ + 52.242 Phosphate + 0.749462 Diphosphate